Organism: Nocardia amikacinitolerans. Proteins placed by automatic annotation (unreviewed entries).

Sub-pathway: IMP from 5-formamido-1-(5-phospho-D-ribosyl)imidazole-4-carboxamide
Step 1 of 1: IMP cyclohydrolase (EC 3.5.4.10); phosphoribosylaminoimidazolecarboxamide formyltransferase (EC 2.1.2.3). Genes: purH (SAMN04244553_2628, A0A285L7Y2)
  IMP + H2O = 5-formamido-1-(5-phospho-D-ribosyl)imidazole-4-carboxamide [RHEA:18445]
  (6R)-10-formyltetrahydrofolate + 5-amino-1-(5-phospho-beta-D-ribosyl)imidazole-4-carboxamide = 5-formamido-1-(5-phospho-D-ribosyl)imidazole-4-carboxamide + (6S)-5,6,7,8-tetrahydrofolate [RHEA:22192]

Sub-pathway: N(1)-(5-phospho-D-ribosyl)glycinamide from 5-phospho-alpha-D-ribose 1-diphosphate
Step 1 of 2: amidophosphoribosyltransferase (EC 2.4.2.14). Genes: purF (SAMN04244553_6125, A0A285LW88)
  5-phospho-beta-D-ribosylamine + L-glutamate + diphosphate = 5-phospho-alpha-D-ribose 1-diphosphate + L-glutamine + H2O [RHEA:14905]
Step 2 of 2: phosphoribosylamine--glycine ligase (EC 6.3.4.13). Genes: purD (SAMN04244553_6091, A0A285M0M6)
  5-phospho-beta-D-ribosylamine + glycine + ATP = N(1)-(5-phospho-beta-D-ribosyl)glycinamide + ADP + phosphate + H(+) [RHEA:17453]

Sub-pathway: N(2)-formyl-N(1)-(5-phospho-D-ribosyl)glycinamide from N(1)-(5-phospho-D-ribosyl)glycinamide (10-formyl THF route)
Step 1 of 1: phosphoribosylglycinamide formyltransferase 1 (EC 2.1.2.2). Genes: purN (SAMN04244553_2843, A0A285LCD1), purN (SAMN04244553_2629, A0A285LCD3)
  N(1)-(5-phospho-beta-D-ribosyl)glycinamide + (6R)-10-formyltetrahydrofolate = N(2)-formyl-N(1)-(5-phospho-beta-D-ribosyl)glycinamide + (6S)-5,6,7,8-tetrahydrofolate + H(+) [RHEA:15053]

Sub-pathway: 5-amino-1-(5-phospho-D-ribosyl)imidazole from N(2)-formyl-N(1)-(5-phospho-D-ribosyl)glycinamide
Step 1 of 2: phosphoribosylformylglycinamidine synthase (EC 6.3.5.3). Genes: purS (SAMN04244553_6105, A0A285LW68), purL (SAMN04244553_6117, A0A285LY80)
  N(2)-formyl-N(1)-(5-phospho-beta-D-ribosyl)glycinamide + L-glutamine + ATP + H2O = 2-formamido-N(1)-(5-O-phospho-beta-D-ribosyl)acetamidine + L-glutamate + ADP + phosphate + H(+) [RHEA:17129]
Step 1 of 2: phosphoribosylformylglycinamidine synthase (EC 6.3.5.3); glutaminase (EC 3.5.1.2). Genes: purQ (SAMN04244553_6106, A0A285LZQ1)
  N(2)-formyl-N(1)-(5-phospho-beta-D-ribosyl)glycinamide + L-glutamine + ATP + H2O = 2-formamido-N(1)-(5-O-phospho-beta-D-ribosyl)acetamidine + L-glutamate + ADP + phosphate + H(+) [RHEA:17129]
  L-glutamine + H2O = L-glutamate + NH4(+) [RHEA:15889]
Step 2 of 2: phosphoribosylformylglycinamidine cyclo-ligase (EC 6.3.3.1). Genes: purM (SAMN04244553_6130, A0A285LW47)
  2-formamido-N(1)-(5-O-phospho-beta-D-ribosyl)acetamidine + ATP = 5-amino-1-(5-phospho-beta-D-ribosyl)imidazole + ADP + phosphate + H(+) [RHEA:23032]

Sub-pathway: 5-amino-1-(5-phospho-D-ribosyl)imidazole-4-carboxylate from 5-amino-1-(5-phospho-D-ribosyl)imidazole (N5-CAIR route)
Step 1 of 2: 5-(carboxyamino)imidazole ribonucleotide synthase (EC 6.3.4.18). Genes: purK (SAMN04244553_5145, A0A285LXX0)
  5-amino-1-(5-phospho-beta-D-ribosyl)imidazole + hydrogencarbonate + ATP = 5-carboxyamino-1-(5-phospho-D-ribosyl)imidazole + ADP + phosphate + 2 H(+) [RHEA:19317]
Step 2 of 2: 5-(carboxyamino)imidazole ribonucleotide mutase (EC 5.4.99.18). Genes: purE (SAMN04244553_5146, A0A285LTD0)
  5-carboxyamino-1-(5-phospho-D-ribosyl)imidazole + H(+) = 5-amino-1-(5-phospho-D-ribosyl)imidazole-4-carboxylate [RHEA:13193]

Sub-pathway: 5-amino-1-(5-phospho-D-ribosyl)imidazole-4-carboxamide from 5-amino-1-(5-phospho-D-ribosyl)imidazole-4-carboxylate
Step 1 of 2: phosphoribosylaminoimidazolesuccinocarboxamide synthase (EC 6.3.2.6). Genes: purC (SAMN04244553_3369, A0A285LET7)
  5-amino-1-(5-phospho-D-ribosyl)imidazole-4-carboxylate + L-aspartate + ATP = (2S)-2-[5-amino-1-(5-phospho-beta-D-ribosyl)imidazole-4-carboxamido]succinate + ADP + phosphate + 2 H(+) [RHEA:22628]
Step 2 of 2: adenylosuccinate lyase (EC 4.3.2.2). Genes: SAMN04244553_6095 (A0A285LW56)
  (2S)-2-[5-amino-1-(5-phospho-beta-D-ribosyl)imidazole-4-carboxamido]succinate = 5-amino-1-(5-phospho-beta-D-ribosyl)imidazole-4-carboxamide + fumarate [RHEA:23920]
  N(6)-(1,2-dicarboxyethyl)-AMP = fumarate + AMP [RHEA:16853]

Sub-pathway: formate from 10-formyl-5,6,7,8-tetrahydrofolate
Step 1 of 1: formyltetrahydrofolate deformylase (EC 3.5.1.10). Genes: purU (SAMN04244553_2908, A0A285L8N8)
  (6R)-10-formyltetrahydrofolate + H2O = (6S)-5,6,7,8-tetrahydrofolate + formate + H(+) [RHEA:19833]

Pathway: IMP biosynthesis via de novo pathway (purine metabolism) in Nocardia amikacinitolerans.
